Tyrosine, Tryptophan, and Phenylalanine Metabolism in Lutispora thermophila DSM 19022
Subsystem of EMBL GEMs Lutispora thermophila DSM 19022, a genome-scale metabolic model of Lutispora thermophila DSM 19022. It holds 17 reactions and 25 genes.
The model file names no subsystems; reactions are grouped by the subsystem or pathway that their identifiers have in BiGG, VMH, KEGG or MetaCyc, so a group may be only a fragment of its pathway.

reaction | equation | compartment | EC | gene rule | PMID
3-deoxy-D-arabino-heptulosonate 7-phosphate synthetase | D-Erythrose 4-phosphate + H2O + Phosphoenolpyruvate → 2-Dehydro-3-deoxy-D-arabino-heptonate 7-phosphate + Phosphate | cytosol | 2.5.1.54 | - | -
3-dehydroquinate synthase | 2-Dehydro-3-deoxy-D-arabino-heptonate 7-phosphate → 3-Dehydroquinate + Phosphate | cytosol | 4.2.3.4 | WP_073025889.1 | -
3-dehydroquinate dehydratase, irreversible | 3-Dehydroquinate → 3-Dehydroshikimate + H2O | cytosol | 4.2.1.10 | WP_073025270.1 | -
Shikimate dehydrogenase | 3-Dehydroshikimate + H+ + NADPH ⇌ NADP+ + Shikimate | cytosol | 1.1.1.282 | WP_073024530.1 or WP_073026379.1 | -
Shikimate kinase | ATP + Shikimate → ADP + H+ + Shikimate 5-phosphate | cytosol | 2.7.1.71 | WP_073025889.1 | -
3-phosphoshikimate 1-carboxyvinyltransferase | Phosphoenolpyruvate + Shikimate 5-phosphate ⇌ 5-O-(1-Carboxyvinyl)-3-phosphoshikimate + Phosphate | cytosol | 2.5.1.19 | WP_073025369.1 | -
Chorismate synthase | 5-O-(1-Carboxyvinyl)-3-phosphoshikimate → Chorismate + Phosphate | cytosol | 4.2.3.5 | WP_073025368.1 | -
Chorismate mutase | Chorismate → Prephenate | cytosol | 5.4.99.5 | WP_084524282.1 or WP_084524398.1 | -
Prephenate dehydratase | H+ + Prephenate → CO2 + H2O + Phenylpyruvate | cytosol | 4.2.1.91 | WP_084524398.1 | -
Indolepyruvate ferredoxin oxidoreductase (phenylpyvurate) | CoA + Phenylpyruvate + Ferredoxin (oxidized form 4:2) ⇌ CO2 + H+ + Phenylacetyl-CoA + Ferredoxin (reduced form 4:2) | cytosol | - | (WP_073026505.1 and WP_073026519.1) or (WP_073027205.1 and WP_073027207.1 and WP_073027209.1 and WP_073027211.1) | -
Indolepyruvate ferredoxin oxidoreductase (hydroxyphenylpyvurate) | 3-(4-Hydroxyphenyl)pyruvate + CoA + Ferredoxin (oxidized form 4:2) ⇌ CO2 + H+ + 4 Hydroxyphenylacetyl CoA C29H42N7O18P3S + Ferredoxin (reduced form 4:2) | cytosol | - | (WP_073026505.1 and WP_073026519.1) or (WP_073027205.1 and WP_073027207.1 and WP_073027209.1 and WP_073027211.1) | -
Indolepyruvate ferredoxin oxidoreductase | CoA + Indolepyruvate + Ferredoxin (oxidized form 4:2) ⇌ CO2 + H+ + Ferredoxin (reduced form 4:2) + S-2-(indol-3-yl)acetyl-CoA | cytosol | - | (WP_073026505.1 and WP_073026519.1) or (WP_073027205.1 and WP_073027207.1 and WP_073027209.1 and WP_073027211.1) | -
Phenylalanine transaminase | 2-Oxoglutarate + L-Phenylalanine ⇌ L-Glutamate + Phenylpyruvate | cytosol | 2.6.1.9 | WP_073023615.1 or WP_073025973.1 or WP_073026022.1 or WP_073026024.1 or WP_073026438.1 or WP_073026575.1 or WP_073026675.1 or WP_073026762.1 or WP_073027437.1 | -
Tyrosine transaminase | 2-Oxoglutarate + L-Tyrosine ⇌ 3-(4-Hydroxyphenyl)pyruvate + L-Glutamate | cytosol | 2.6.1.1, 2.6.1.5, 2.6.1.57 | WP_073025973.1 or WP_073026022.1 or WP_073026024.1 or WP_073026438.1 or WP_073026575.1 or WP_073026675.1 or WP_073026762.1 or WP_073027437.1 | -
Quinate dehydrogenase | NAD+ + Quinate ⇌ 3-Dehydroquinate + 2 H+ + NADH | cytosol | 1.1.1.282 | WP_073024530.1 | -
Tryptophanase (L-tryptophan) | H2O + L-Tryptophan ⇌ Indole + Ammonium + Pyruvate | cytosol | 4.1.99.1 | WP_073025570.1 | -
Tryptophan synthase (indole) | Indole + L-Serine → H2O + L-Tryptophan | cytosol | 4.2.1.20 | WP_073023869.1 | -

Genes: WP_084524282.1, WP_084524398.1, WP_073025368.1, WP_073025889.1, WP_073025270.1, WP_073026505.1, WP_073026519.1, WP_073027205.1, WP_073027207.1, WP_073027209.1, WP_073027211.1, WP_073023615.1, WP_073025973.1, WP_073026022.1, WP_073026024.1, WP_073026438.1, WP_073026575.1, WP_073026675.1, WP_073026762.1, WP_073027437.1, WP_073025369.1, WP_073024530.1, WP_073026379.1, WP_073025570.1, WP_073023869.1